Phosphonate and phosphinate metabolism in Candida glabrata (strain ATCC 2001 / CBS 138 / JCM 3761 / NBRC 0622 / NRRL Y-65)
Subsystem of Path2Models BMID000000141266, a genome-scale metabolic model of Candida glabrata (strain ATCC 2001 / CBS 138 / JCM 3761 / NBRC 0622 / NRRL Y-65). It holds 2 reactions and 2 genes.
The model assigns no subsystems; reactions are grouped by the KEGG pathway of their KEGG reaction, so a group may be only a fragment of its pathway. Arrows are two-way because the pipeline did not curate directions.

reaction | equation | compartment | EC | gene rule | PMID
CMP-2-aminoethylphosphonate:1,2-diacylglycerol ethanolaminephosphotransferase | H(+) + CMP + Diacylglyceryl-2-aminoethylphosphonate <-> 1,2-diacyl-sn-glycerol + CMP-2-aminoethylphosphonate | intracellular | 2.7.8.1 | CAGL0L13068g | -
CTP:ethanolamine-phosphate cytidylyltransferase | H(+) + diphosphate(3-) + CMP-2-aminoethylphosphonate <-> (2-aminoethyl)phosphonic acid zwitterion + CTP(3-) | intracellular | 2.7.7.14 | CAGL0F08723g | -